159836.3 (emmamglass/ProbioticsAndWomensHealth): Valine, leucine and isoleucine degradation
Organism: Megasphaera hominis
12 reactions and 8 genes.
The model file names no subsystems; reactions are grouped by the subsystem or pathway that their identifiers have in BiGG, VMH, KEGG or MetaCyc, so a group may be only a fragment of its pathway.
The model names genes by KEGG entries, such as sld:T261_0279. These are probably homologs, not this organism's own genes.

1. (S)-Methylmalonate semialdehyde:NAD+ oxidoreductase, EC 1.2.1.3
   3-Oxo-2-methylpropanoate + H2O + NAD <-> Methylmalonate + NADH + 2 H+  (cytosol)
   Genes: sld:T261_0279 or med:MELS_1156

2. 3-Hydroxy-2-methylpropanoate:NAD+ oxidoreductase, EC 1.1.1.31, 1.1.1.35
   (2R)-3-hydroxy-2-methylpropanoate + NAD <-> (2S)-2-methyl-3-oxopropanoate + NADH + H+  (cytosol)
   Genes: mhw:ACT01_05580

3. Isovaleryl-Coa Dehydrogenase, EC 1.3.8.4, 1.3.99.10, 1.3.99.3
   Isovaleryl-CoA + FAD <-> Dimethylacryloyl-CoA + FADH2  (cytosol)
   Genes: dgi:Desgi_4674 or boz:DBV39_08730

4. Enoyl-Coa Hydratase, 3-Hydroxyisovaleryl-Coa Forming, EC 4.2.1.17
   H2O + Dimethylacryloyl-CoA <-> 3-Hydroxyisovaleryl-CoA  (cytosol)
   Genes: dex:HWD60_13890

5. Propionyl-Coa Carboxylase, EC 6.4.1.3
   ATP + Propionyl-CoA + H2CO3 -> D-methylmalonyl-CoA + ADP + Phosphate + H+  (cytosol)
   Genes: hhb:Hhub_2881

6. (S)-3-Hydroxyisobutyryl-CoA hydro-lyase, EC 4.2.1.17
   Methacrylyl-CoA + H2O <-> (S)-3-Hydroxyisobutyryl-CoA  (cytosol)
   Genes: dex:HWD60_13890

7. Unsaturated Acyl-Coa Hydratase, EC 4.2.1.17
   2-methyl-3-hydroxy-butyryl-CoA <-> Tiglyl-CoA + H2O  (cytosol)
   Genes: dex:HWD60_13890

8. L-Isoleucine:2-oxoglutarate aminotransferase, EC 2.6.1.42
   L-Isoleucine + 2-Oxoglutarate <-> L-Glutamate + 3MOP  (cytosol)

9. 3-methyl-2-oxobutanoate dehydrogenase, 3-Methyl-2-oxopentanoate transforming, EC 1.2.4.4
   TPP + H+ + 3MOP <-> 2-Methyl-1-hydroxybutyl-TPP + CO2  (cytosol)
   Genes: sta:STHERM_c19760

10. 3-methyl-2-oxobutanoate dehydrogenase, 4-Methyl-2-oxopentanoate transforming, EC 1.2.4.4
   4MOP + TPP + H+ <-> 3-Methyl-1-hydroxybutyl-TPP + CO2  (cytosol)
   Genes: sta:STHERM_c19760

11. 3-methyl-2-oxobutanoate dehydrogenase, 2-Methyl-1-hydroxypropyl-ThPP transforming, EC 1.2.4.4
   2-Methyl-1-hydroxypropyl-TPP + Lipoamide <-> TPP + S-(2-Methylpropionyl)-dihydrolipoamide  (cytosol)
   Genes: sta:STHERM_c19760

12. 3-methyl-2-oxobutanoate dehydrogenase, EC 1.2.4.4
   TPP + H+ + 3-Methyl-2-oxobutanoate <-> CO2 + 2-Methyl-1-hydroxypropyl-TPP  (cytosol)
   Genes: sta:STHERM_c19760